Protein translocation > mitochondrion > inner mitochondrion membrane TIM22 insertion system > component Tim8
Malus domestica, MapMan bin assignment (PLAZA 5.0)

Identifier: 23.2.4.2
Parent bin: Protein translocation > mitochondrion > inner mitochondrion membrane TIM22 insertion system

Genes assigned to this bin (2):
- MD14G1151000
- MD06G1135800
